Organism: Borreliella bissettiae DN127. Proteins placed by automatic annotation (unreviewed entries).

Sub-pathway: D-ribulose 5-phosphate from D-glucose 6-phosphate (oxidative stage)
Step 1 of 3: glucose-6-phosphate dehydrogenase (NADP(+)) (EC 1.1.1.49); glucose-6-phosphate dehydrogenase [NAD(P)(+)] (EC 1.1.1.363). Genes: zwf (BbiDN127_0647, G0AM77)
  D-glucose 6-phosphate + NADP(+) = 6-phospho-D-glucono-1,5-lactone + NADPH + H(+) [RHEA:15841]
Step 2 of 3: 6-phosphogluconolactonase (EC 3.1.1.31). Genes: pgl (BbiDN127_0222, G0AL31)
  6-phospho-D-glucono-1,5-lactone + H2O = 6-phospho-D-gluconate + H(+) [RHEA:12556]
Step 3 of 3: phosphogluconate dehydrogenase (NADP(+)-dependent, decarboxylating) (EC 1.1.1.44). Genes: gnd (BbiDN127_0563, G0AM02)
  6-phospho-D-gluconate + NADP(+) = D-ribulose 5-phosphate + CO2 + NADPH [RHEA:10116]

Pathway: pentose phosphate pathway (carbohydrate degradation) in Borreliella bissettiae DN127.
